MapMan bin: Protein modification > phosphorylation > protein serine/threonine phosphatase superfamily > PPM/PP2C Mn/Mg-dependent phosphatase families > clade F phosphatase
Species: Actinidia chinensis
Database: MapMan bin assignment (PLAZA 5.0)
Identifier: 18.4.25.2.6
Parent bin: Protein modification > phosphorylation > protein serine/threonine phosphatase superfamily > PPM/PP2C Mn/Mg-dependent phosphatase families

Genes assigned to this bin (10):
Actinidia06450, Actinidia12799, Actinidia15181, Actinidia22274, Actinidia23998, Actinidia28054, Actinidia30463, Actinidia30777, Actinidia34205, Actinidia39323
